# Cytoskeleton organisation > microfilament network > actin polymerisation > villin actin-crosslinking factor

Organism: Lotus japonicus
Source: MapMan bin assignment (MapMan store resource 543)

Genes assigned to this bin (5):
- lotjagi5g1v0138400
- lotjagi4g1v0303900
- lotjagi6g1v0112900
- lotjagi1g1v0672500
- lotjagi6g1v0240100

Identifier: 20.2.2.5
Parent bin: Cytoskeleton organisation > microfilament network > actin polymerisation
